Cellulose biosynthesis

Organism: Oryza nivara
Source: Plant Reactome R-ONI-1119314; GO: cellulose biosynthetic process (GO:0030244)

Inferred computationally, by protein orthology, from the curated rice pathway; names of forms and residue numbers follow that pathway's proteins.

Parent pathway: Carbohydrate metabolism

Steps:

Reaction 1: Cellulose synthase (UDP-forming)
Inputs: UDP-Glc [cytosol] + (1,4-beta-D-glucan) [plant-type cell wall]
Outputs: UDP [cytosol] + (1,4-beta-D-glucan) [plant-type cell wall]
Catalyst: cellulose synthase [plasma membrane], cellulose synthase (UDP-forming) activity (EC 2.4.1.12)
Where:
  UDP-Glc = UDP-alpha-D-glucose(2-)
  cellulose synthase = any of ONIVA05G05430, ONIVA04G29160, ONIVA12G13480, ONIVA06G16230, ONIVA01G35330, ONIVA09G10340, ONIVA07G21300, ONIVA06G00750, ONIVA06G06390, ONIVA03G39840, ONIVA10G12490

Participating genes (11): ONIVA01G35330, ONIVA03G39840, ONIVA04G29160, ONIVA05G05430, ONIVA06G00750, ONIVA06G06390, ONIVA06G16230, ONIVA07G21300, ONIVA09G10340, ONIVA10G12490, ONIVA12G13480